AGORA2 Bifidobacterium angulatum GT102: Plant polysaccharide degradation
Organism: Bifidobacterium angulatum GT102
10 reactions and 7 genes.

- Arabinotriose + 2 H2O => 3 L-arabinose in the extracellular space. arabinotriose arabinosidase (EC 3.2.1.55), encoded by Bifidobacterium_angulatum_GT102__.RAST.CDS.1397. MetaNetX MNXR80461.
- 29 H2O + Chicory inulin => 29 D-Fructose + D-glucose in the cytosol. Inulin degradation by beta-2->1-fructanase, no gene assigned.
- 2 H2O + Kestose (2 fru, 1 glc inulin-type fructo-oligosaccharide) => 2 D-Fructose + D-glucose in the extracellular space. Beta-2-1 fructan degradation, extracellular (EC 3.2.1.65), no gene assigned.
- 4 H2O + Kestopentaose (4 fru, 1 glc inulin-type fructo-oligosaccharide) => 4 D-Fructose + D-glucose in the extracellular space. Beta-2-1 fructan degradation, extracellular (EC 3.2.1.65), no gene assigned.
- 3 H2O + Kestotetraose (3 fru, 1 glc inulin-type fructo-oligosaccharide) => 3 D-Fructose + D-glucose in the extracellular space. Beta-2-1 fructan degradation, extracellular (EC 3.2.1.65), no gene assigned.
- H2O + Stachyose <=> D-Galactose + Raffinose in the cytosol. a-galactosidase (stachyose) (EC 3.2.1.22), encoded by Bifidobacterium_angulatum_GT102__.RAST.CDS.248 or Bifidobacterium_angulatum_GT102__.RAST.CDS.247 or Bifidobacterium_angulatum_GT102__.RAST.CDS.440 or Bifidobacterium_angulatum_GT102__.RAST.CDS.1189. MetaNetX MNXR35877.
- H2O + Raffinose => D-Galactose + Sucrose in the cytosol. Raffinose galactohydrolase (EC 3.2.1.22), encoded by Bifidobacterium_angulatum_GT102__.RAST.CDS.440 or Bifidobacterium_angulatum_GT102__.RAST.CDS.247 or Bifidobacterium_angulatum_GT102__.RAST.CDS.248 or Bifidobacterium_angulatum_GT102__.RAST.CDS.1189. MetaNetX MNXR32322.
- H2O + Sucrose => D-Fructose + D-glucose in the cytosol. sucrose hydrolyzing enzyme (EC 3.2.1.26), encoded by Bifidobacterium_angulatum_GT102__.RAST.CDS.446. MetaNetX MNXR93687.
- H2O + Raffinose => D-Fructose + Melibiose in the cytosol. raffinose hydrolyzing enzyme (EC 3.2.1.26), encoded by Bifidobacterium_angulatum_GT102__.RAST.CDS.868. MetaNetX MNXR84097.
- H2O + Melibiose => D-Galactose + D-glucose in the cytosol. a-galactosidase (melibiose) (EC 3.2.1.22), encoded by Bifidobacterium_angulatum_GT102__.RAST.CDS.1189 or Bifidobacterium_angulatum_GT102__.RAST.CDS.248 or Bifidobacterium_angulatum_GT102__.RAST.CDS.247 or Bifidobacterium_angulatum_GT102__.RAST.CDS.440. MetaNetX MNXR93706.

Genes: Bifidobacterium_angulatum_GT102__.RAST.CDS.1397, Bifidobacterium_angulatum_GT102__.RAST.CDS.1189, Bifidobacterium_angulatum_GT102__.RAST.CDS.248, Bifidobacterium_angulatum_GT102__.RAST.CDS.247, Bifidobacterium_angulatum_GT102__.RAST.CDS.440, Bifidobacterium_angulatum_GT102__.RAST.CDS.868, Bifidobacterium_angulatum_GT102__.RAST.CDS.446